Cysteine Metabolism in Desulfovibrio oxyclinae DSM 11498
Subsystem of EMBL GEMs Desulfovibrio oxyclinae DSM 11498, a genome-scale metabolic model of Desulfovibrio oxyclinae DSM 11498. It holds 9 reactions and 14 genes.
The model file names no subsystems; reactions are grouped by the subsystem or pathway that their identifiers have in BiGG, VMH, KEGG or MetaCyc, so a group may be only a fragment of its pathway.

- Cys-Gly + H2O -> L-Cysteine + Glycine in the cytosol. Alanyl aminopeptidase (cys-gly) (EC 3.4.13.18), encoded by WP_018123997.1.
- 2-Oxoglutarate + L-Cysteine <-> L-Glutamate + Mercaptopyruvate in the cytosol. Cysteine transaminase (EC 2.6.1.3), encoded by WP_018125202.1.
- ATP + GTP + H2O + Sulfate -> Adenosine 5'-phosphosulfate + GDP + Phosphate + Diphosphate in the cytosol. Sulfate adenyltransferase (EC 2.7.7.4), encoded by WP_018124765.1.
- Adenosine 5'-phosphosulfate + ATP -> ADP + H+ + 3'-Phosphoadenylyl sulfate in the cytosol. Adenylyl-sulfate kinase (EC 2.7.1.25), encoded by WP_018124093.1 or WP_018125060.1.
- 3'-Phosphoadenylyl sulfate + Reduced thioredoxin -> 2 H+ + Adenosine 3',5'-bisphosphate + Sulfite + Oxidized thioredoxin in the cytosol. Phosphoadenylyl-sulfate reductase (thioredoxin) (EC 1.8.4.8), encoded by WP_018125652.1 or WP_018125726.1.
- H2O + Adenosine 3',5'-bisphosphate -> AMP + Phosphate in the cytosol. 3',5'-bisphosphate nucleotidase (EC 3.1.3.7), encoded by WP_018123553.1 or WP_018125061.1.
- Acetyl-CoA + L-Serine <-> O-Acetyl-L-serine + CoA in the cytosol. Serine O-acetyltransferase (EC 2.3.1.30), encoded by WP_018124319.1 or WP_018125287.1.
- O-Acetyl-L-serine + Hydrogen sulfide -> Acetate + L-Cysteine + H+ in the cytosol. Cysteine synthase (EC 2.5.1.65), encoded by WP_018123824.1 or WP_018125286.1.
- O-Acetyl-L-serine + Thiosulfate -> Acetate + S-Sulfo-L-cysteine in the cytosol. O-acetyl-L-serine sulfhydrylase (EC 2.5.1.47), encoded by WP_018124822.1.

Genes: WP_018124093.1, WP_018125060.1, WP_018123997.1, WP_018123553.1, WP_018125061.1, WP_018123824.1, WP_018125286.1, WP_018125202.1, WP_018125652.1, WP_018125726.1, WP_018124765.1, WP_018124319.1, WP_018125287.1, WP_018124822.1